Pathway: Methane metabolism - Haloferax denitrificans MBLA0123
KEGG pathway hdr00680
Organism: Haloferax denitrificans MBLA0123
Derived from the reference map by orthology, which does not show that the pathway is active here.
Only part of this genome's gene assignments is listed here.
Class: Metabolism > Energy metabolism

[Reactions]
  Phosphoenolpyruvate => Oxaloacetate. Orthophosphate + Oxaloacetate <=> H2O + Phosphoenolpyruvate + CO2 (R00345, EC 4.1.1.31). Catalysed by phosphoenolpyruvate carboxylase: ppc (ACOZ39_09345).
  (2S)-Lactyl-2-diphospho-5'-guanosine + 7,8-Didemethyl-8-hydroxy-5-deazariboflavin => Coenzyme F420-0. 7,8-Didemethyl-8-hydroxy-5-deazariboflavin + (2S)-Lactyl-2-diphospho-5'-guanosine <=> Coenzyme F420-0 + GMP (R09398, EC 2.7.8.28). Catalysed by LPPG:FO 2-phospho-L-lactate transferase: cofD (ACOZ39_10110).
  L-Tyrosine => Tyramine. L-Tyrosine <=> Tyramine + CO2 (R00736, EC 4.1.1.25). Catalysed by tyrosine decarboxylase / aspartate 1-decarboxylase: mfnA (ACOZ39_03050).
  O-Phospho-L-serine => L-Serine. O-Phospho-L-serine + H2O <=> L-Serine + Orthophosphate (R00582, EC 3.1.3.3). Catalysed by phosphoserine phosphatase: serB (ACOZ39_13830).
  Enolpyruvoyl-2-diphospho-5'-guanosine + 7,8-Didemethyl-8-hydroxy-5-deazariboflavin => Dehydro coenzyme F420-0. Enolpyruvoyl-2-diphospho-5'-guanosine + 7,8-Didemethyl-8-hydroxy-5-deazariboflavin <=> GMP + Dehydro coenzyme F420-0 (R12648, EC 2.7.8.28). Catalysed by LPPG:FO 2-phospho-L-lactate transferase: cofD.
